Organism: Allium sativum
Source: MapMan bin assignment (PLAZA 5.0)

Genes assigned to this bin (1):
- Asa4G06413

MapMan bin: Protein modification > phosphorylation > CMGC protein kinase superfamily > CDK protein kinase families > protein kinase (CDKA)
Identifier: 18.4.3.1.1
Parent bin: Protein modification > phosphorylation > CMGC protein kinase superfamily > CDK protein kinase families
